Organism: Vanilla planifolia
Source: MapMan bin assignment (PLAZA 5.0)

Genes assigned to this bin (2):
- HPP92_008963
- HPP92_002598

MapMan bin: Phytohormone action > signalling peptides > NCRP (non-cysteine-rich-peptide) category > CLE-TDIF-peptide activity > TDIF-precursor polypeptide
Identifier: 11.10.1.9.1
Parent bin: Phytohormone action > signalling peptides > NCRP (non-cysteine-rich-peptide) category > CLE-TDIF-peptide activity
